# Solute transport > channels > MIP family > plasma membrane intrinsic protein (PIP)

Organism: Pisum sativum
Source: MapMan bin assignment (PLAZA 5.0)

Genes assigned to this bin (8):
Psat0s3550g0040 Psat2g034560 Psat2g182480 Psat3g045080 Psat5g128840 Psat5g279360 Psat6g183960 Psat7g228600

Identifier: 24.3.1.2
Parent bin: Solute transport > channels > MIP family
